A KEGG organism pathway
Organism: Mycobacterium simiae (Prokaryotes > Bacteria > Actinomycetota > Mycobacterium)
Derived from the reference map by orthology, which does not show that the pathway is active here.

## Reactions
- L-Methionine => S-Adenosyl-L-methionine. Orthophosphate + Diphosphate + S-Adenosyl-L-methionine <=> ATP + L-Methionine + H2O (R00177, EC 2.5.1.6). Catalysed by S-adenosylmethionine synthetase: metK (MSIM_02860).
- cis-beta-D-Glucosyl-2-hydroxycinnamate => cis-2-Hydroxycinnamate. cis-beta-D-Glucosyl-2-hydroxycinnamate + H2O <=> cis-2-Hydroxycinnamate + D-Glucose (R04998, EC 3.2.1.21). Catalysed by beta-glucosidase: bglS (MSIM_21050).

Name of this pathway: Biosynthesis of various plant secondary metabolites - Mycobacterium simiae
KEGG pathway msim00999
Class: Metabolism > Biosynthesis of other secondary metabolites
